GDP-L-fucose biosynthesis via de novo pathway in Altericroceibacterium spongiae

Class: Nucleotide-sugar biosynthesis. Proteins placed by automatic annotation (unreviewed entries).

Sub-pathway: GDP-L-fucose from GDP-alpha-D-mannose
Step 2 of 2: GDP-L-fucose synthase (EC 1.1.1.271). Genes: fcl (D6851_06630, A0A420ELZ6)
  GDP-beta-L-fucose + NADP(+) = GDP-4-dehydro-alpha-D-rhamnose + NADPH + H(+) [RHEA:18885]
